Zebrafish-GEM: Isolated
Organism: Danio rerio
152 reactions and 448 genes.

reaction | equation | compartment | EC | gene rule | PMID
MAR01404: 8-peroxy-docosahexaenoate to DHA conversion | 8-peroxy-docosahexaenoate + H+ <=> DHA + O2- | cytosol | - | - | 10694406
MAR01403: 7-peroxy-docosahexaenoate to DHA conversion | 7-peroxy-docosahexaenoate + H+ <=> DHA + O2- | cytosol | - | - | 10694406
MAR01406: 11-peroxy-docosahexaenoate to DHA conversion | 11-peroxy-docosahexaenoate + H+ <=> DHA + O2- | cytosol | - | - | 10694406
MAR01407: 14-peroxy-docosahexaenoate to DHA conversion | 14-peroxy-docosahexaenoate + H+ <=> DHA + O2- | cytosol | - | - | 10694406
MAR01408: 16-peroxy-docosahexaenoate to DHA conversion | 16-peroxy-docosahexaenoate + H+ <=> DHA + O2- | cytosol | - | - | 10694406
MAR01409: 17-peroxy-docosahexaenoate to DHA conversion | 17-peroxy-docosahexaenoate + H+ <=> DHA + O2- | cytosol | - | - | 10694406
MAR01410: DHA to 11-peroxy-docosahexaenoate conversion | 2 DHA + 3 O2 => 11-peroxy-docosahexaenoate + 4-hydroperoxy-H4-neuroprostane + H+ | cytosol | - | - | 12088281, 10694406
MAR01418: 4-hydroperoxy-H4-neuroprostane to 4-hydroxy-D4-neuroprostane conversion | 4-hydroperoxy-H4-neuroprostane + 2 H+ <=> 4-hydroxy-D4-neuroprostane + H2O | cytosol | - | - | 12088281, 10694406
MAR01419: 4-hydroperoxy-H4-neuroprostane to 4-hydroxy-E4-neuroprostane conversion | 4-hydroperoxy-H4-neuroprostane + 2 H+ <=> 4-hydroxy-E4-neuroprostane + H2O | cytosol | - | - | 12088281, 10694406
MAR01411: DHA to 11-peroxy-docosahexaenoate conversion | 2 DHA + 3 O2 => 11-peroxy-docosahexaenoate + 7-hydroperoxy-H4-neuroprostane + H+ | cytosol | - | - | 12088281, 10694406
MAR01420: 7-hydroperoxy-H4-neuroprostane to 7-hydroxy-E4-neuroprostane conversion | 7-hydroperoxy-H4-neuroprostane + ascorbate <=> 7-hydroxy-E4-neuroprostane + dehydroascorbic acid + H2O | cytosol | - | - | 10694406, 12088281
MAR01421: 7-hydroperoxy-H4-neuroprostane to 7-hydroxy-D4-neuroprostane conversion | 7-hydroperoxy-H4-neuroprostane + ascorbate <=> 7-hydroxy-D4-neuroprostane + dehydroascorbic acid + H2O | cytosol | - | - | 12088281, 10694406
MAR01422: 10-hydroperoxy-H4-neuroprostane to 10-hydroxy-E4-neuroprostane conversion | 10-hydroperoxy-H4-neuroprostane + ascorbate <=> 10-hydroxy-E4-neuroprostane + dehydroascorbic acid + H2O | cytosol | - | - | 12088281, 10694406
MAR01423: 10-hydroperoxy-H4-neuroprostane to 10-hydroxy-D4-neuroprostane conversion | 10-hydroperoxy-H4-neuroprostane + ascorbate <=> 10-hydroxy-D4-neuroprostane + dehydroascorbic acid + H2O | cytosol | - | - | 12088281, 10694406
MAR01424: 11-hydroperoxy-H4-neuroprostane to 11-hydroxy-E4-neuroprostane conversion | 11-hydroperoxy-H4-neuroprostane + ascorbate <=> 11-hydroxy-E4-neuroprostane + dehydroascorbic acid + H2O | cytosol | - | - | 10694406, 12088281
MAR01425: 11-hydroperoxy-H4-neuroprostane to 11-hydroxy-D4-neuroprostane conversion | 11-hydroperoxy-H4-neuroprostane + ascorbate <=> 11-hydroxy-D4-neuroprostane + dehydroascorbic acid + H2O | cytosol | - | - | 12088281, 10694406
MAR01426: 13-hydroperoxy-H4-neuroprostane to 13-hydroxy-E4-neuroprostane conversion | 13-hydroperoxy-H4-neuroprostane + ascorbate <=> 13-hydroxy-E4-neuroprostane + dehydroascorbic acid + H2O | cytosol | - | - | 12088281, 10694406
MAR01428: 14-hydroperoxy-H4-neuroprostane to 14-hydroxy-E4-neuroprostane conversion | 14-hydroperoxy-H4-neuroprostane + ascorbate <=> 14-hydroxy-E4-neuroprostane + dehydroascorbic acid + H2O | cytosol | - | - | 12088281, 10694406
MAR01429: 14-hydroperoxy-H4-neuroprostane to 14-hydroxy-D4-neuroprostane conversion | 14-hydroperoxy-H4-neuroprostane + ascorbate <=> 14-hydroxy-D4-neuroprostane + dehydroascorbic acid + H2O | cytosol | - | - | 12088281, 10694406
MAR01432: 20-hydroperoxy-H4-neuroprostane to 20-hydroxy-D4-neuroprostane conversion | 20-hydroperoxy-H4-neuroprostane + ascorbate <=> 20-hydroxy-D4-neuroprostane + dehydroascorbic acid + H2O | cytosol | - | - | 12088281, 10694406
MAR01433: 20-hydroperoxy-H4-neuroprostane to 20-hydroxy-E4-neuroprostane conversion | 20-hydroperoxy-H4-neuroprostane + ascorbate <=> 20-hydroxy-E4-neuroprostane + dehydroascorbic acid + H2O | cytosol | - | - | 12088281, 10694406
MAR09542: [peptide]-glycine,ascorbate:oxygen oxidoreductase (2-hydroxylating) | dehydroascorbic acid + H2O + peptidylamidoglycolate <=> ascorbate + O2 + peptidylglycine | cytosol | 1.14.17.3 | pam | -
MAR01415: 10-peroxy-docosahexaenoate to 14-hydroperoxy-H4-neuroprostane conversion | 10-peroxy-docosahexaenoate + ascorbate + O2 => 14-hydroperoxy-H4-neuroprostane + monodehydroascorbate | cytosol | - | - | 12088281, 10694406
MAR01412: DHA to 10-hydroperoxy-H4-neuroprostane conversion | 2 DHA + 3 O2 => 10-hydroperoxy-H4-neuroprostane + 14-peroxy-docosahexaenoate + H+ | cytosol | - | - | 12088281, 10694406
MAR01413: DHA to 11-hydroperoxy-H4-neuroprostane conversion | 2 DHA + 3 O2 => 11-hydroperoxy-H4-neuroprostane + 7-peroxy-docosahexaenoate + H+ | cytosol | - | - | 12088281, 10694406
MAR01414: DHA to 13-hydroperoxy-H4-neuroprostane conversion | 2 DHA + 3 O2 => 13-hydroperoxy-H4-neuroprostane + 17-peroxy-docosahexaenoate + H+ | cytosol | - | - | 12088281, 10694406
MAR01427: 13-hydroperoxy-H4-neuroprostane to 13-hydroxy-D4-neuroprostane conversion | 13-hydroperoxy-H4-neuroprostane + 2 H+ <=> 13-hydroxy-D4-neuroprostane + H2O | cytosol | - | - | 12088281, 10694406
MAR01416: DHA to 14-peroxy-docosahexaenoate conversion | 2 DHA + 3 O2 => 14-peroxy-docosahexaenoate + 17-hydroperoxy-H4-neuroprostane + H+ | cytosol | - | - | 12088281, 10694406
MAR01430: 17-hydroperoxy-H4-neuroprostane to 17-hydroxy-E4-neuroprostane conversion | 17-hydroperoxy-H4-neuroprostane + 2 H+ <=> 17-hydroxy-E4-neuroprostane + H2O | cytosol | - | - | 12088281, 10694406
MAR01431: 17-hydroperoxy-H4-neuroprostane to 17-hydroxy-D4-neuroprostane conversion | 17-hydroperoxy-H4-neuroprostane + 2 H+ <=> 17-hydroxy-D4-neuroprostane + H2O | cytosol | - | - | 12088281, 10694406
MAR01417: DHA to 16-peroxy-docosahexaenoate conversion | 2 DHA + 3 O2 => 16-peroxy-docosahexaenoate + 20-hydroperoxy-H4-neuroprostane + H+ | cytosol | - | - | 12088281, 10694406
MAR08643: cocaine benzoylhydrolase | cocaine + H2O => benzoate + ecgonine-methyl ester + H+ | cytosol | 3.1.1.1, 3.1.1.84, 3.1.1.56 | ces3 | -
MAR08645: cocaine benzoylhydrolase | cocaine + H2O => benzoate + ecgonine-methyl ester + H+ | endoplasmic reticulum | 3.1.1.84 | ces3 | -
MAR08648: arylacetamide deacetylase (ecgonine-methyl ester) | ecgonine-methyl ester + H2O => ecgonine + H+ + methanol | endoplasmic reticulum | 3.1.1.3 | aadac | -
MAR09464: Dextrin 6-alpha-D-glucanohydrolase | dextrin + H2O => dextrin(n-1) + glucose | cytosol | 3.2.1.3, 3.2.1.10 | si or kansl3 | -
MAR09465: Isomaltose 6-alpha-D-glucanohydrolase | H2O + isomaltose => 2 glucose | extracellular | 3.2.1.10 | si | 17194452
MAR09466: fructosamine 3 kinase (1-deoxy-1-(N6-lysino)-D-fructose) | 1-deoxy-1-(N6-lysino)-D-fructose + ATP <=> ADP + fructoselysine-3-phosphate + H+ | cytosol | 2.7.1.- | fn3krp | 11016445
MAR09467: fructoseglycine-ketone-3-phosphate to fructoseglycine conversion | ADP + fructoseglycine-ketone-3-phosphate + H+ <=> ATP + fructoseglycine | cytosol | 2.7.1.- | fn3krp or fggy | 11016445
MAR09468: neurolysin (neurotensin) | H2O + neurotensin => neurotensin 1-10 + neurotensin 11-13 | cytosol | 3.4.24.16 | nln | 11284698, 9257187, 8869556
MAR09469: thimet oligopeptidase (dynorphin A-(1-8)) | dynorphin A-(1-8) + H2O => dynorphin A-(1-5) + dynorphin A-(6-8) | cytosol | 3.4.24.15 | thop1 | 11284698, 8373360
MAR09470: L-iditol:NAD+ 2-oxidoreductase | H+ + L-sorbose + NADH <=> L-iditol + NAD+ | cytosol | 1.1.1.14 | sord | 6870831
MAR09471: 2',3'-Cyclic UMP 3'-nucleotidohydrolase | 2,3-cyclic-UMP + H2O => 3-UMP + H+ | cytosol | 3.1.4.37 | cnp | 12225906
MAR09472: tripeptidyl peptidase (neuromedin B) | H2O + neuromedin B => neuromedin B(1-3) + neuromedin B(4-10) | cytosol | 3.4.14.9 | tpp1 | 12038963
MAR09473: carboxypeptidase A (neuromedin N) | H2O + neuromedin N => leucine + neuromedin N(1-4) | cytosol | 3.4.17.1, 3.4.17.15 | cpa1 or cpa2 or cpa5 or cpa6 | 1309362
MAR09474: catechol O-methyltransferase (hippurate) | hippurate + SAM => H+ + O-methylhippurate + SAH | cytosol | 2.1.1.6 | comta or tomt | 4436409
MAR09476: thyrotropin releasing hormone degrading enzyme (TRH) | H2O + TRH => 5-oxoproline + histidyl-prolinamide | cytosol | 3.4.19.6 | trhde.2 | 10491199
MAR09477: angiotensin I converting enzyme (N-acetyl-seryl-aspartyl-lysyl-proline) | H2O + N-acetyl-seryl-aspartyl-lysyl-proline => lysyl-proline + N-acetyl-seryl-aspartate | cytosol | 3.4.15.1 | ace | 11244003
MAR09478: angiotensin I converting enzyme (beta-casomorphin) | beta-casomorphin + H2O => beta-casomorphin (1-6) + isoleucine | cytosol | 3.4.15.- | ace2 | 10969042, 11815627
MAR09479: angiotensin I converting enzyme (neocasomorphin) | H2O + neocasomorphin => isoleucine + neocasomorphin (1-5) | cytosol | 3.4.15.- | ace2 | 10969042, 11815627
MAR09480: angiotensin I converting enzyme (apelin-13) | apelin-13 + H2O => apelin-(1-12) + phenylalanine | cytosol | 3.4.15.- | ace2 | 11815627, 10969042, 11384769
MAR09481: chymase (kinetensin) | 2 H2O + kinetensin => kinetensin 1-7 + leucine + phenylalanine | cytosol | 3.4.21.39 | gzm3 | 1800960
MAR09482: carboxypeptidase A (kinetensin) | H2O + kinetensin => kinetensin 1-8 + leucine | cytosol | 3.4.17.1, 3.4.17.15 | cpa1 or cpa2 or cpa5 or cpa6 | 1800960
MAR09483: tryptase (kinetensin) | 2 H2O + kinetensin => kinetensin 1-3 + kinetensin 4-8 + leucine | extracellular | 3.4.21.59 | si:dkey-16l2.17 | 1800960
MAR09484: P1,P4-bis(5'-guanosyl)-tetraphosphate guanylylhydrolase | H2O + P1,P4-bis(5-guanosyl)-tetraphosphate => GMP + GTP + 2 H+ | cytosol | 3.6.1.17 | nudt2 | -
MAR09485: [1,4-(N-Acetyl-beta-D-glucosaminyl)]n glycanohydrolase | chitin + H2O => chitin(n-1) + N-acetylglucosamine | cytosol | 3.2.1.14 | mansc1 or chia.1 or chia.2 or chia.3 or chia.4 or chia.6 | -
MAR09548: N-acetylglucosamine-1-phosphodiester alpha-N-acetylglucosaminidase | glycoprotein-N-acetyl-D-glucosaminyl-phospho-D-mannose + H2O <=> glycoprotein-phospho-D-mannose + N-acetylglucosamine | cytosol | 3.1.4.45 | nagpa | -
MAR09487: NAD+:poly(adenosine diphosphate D-ribose)ADP-D-ribosyltransferase | (ADP-D-ribosyl)n+1-acceptor + NAD+ <=> (ADP-D-ribosyl)n-acceptor + H+ + nicotinamide | cytosol | 2.4.2.30 | tnksa or parp3 or parp12a or parp4 or si:ch211-244b2.3 or si:ch211-244b2.4 or parp2 or parp6b or parp9 or parp16 or parp1 or parp8 or tiparp or parp14rs1 or parp14rs4 or parp10 | -
MAR09490: Ubiquitin-C-terminal-thiolester hydrolase | H2O + ubiquitin C terminal thiolester => H+ + thiol + ubiquitin | cytosol | 3.4.19.12 | usp2a or usp28 or usp36 or usp13 or otud5a or otud5b or usp33 or cyld or usp40 or usp48 or usp14 or usp11 or usp10 or usp31 or usp42 or usp46 or usp5 or usp4 or usp9 or usp34 or usp45 or stambpa or usp22 or usp30 or usp15 or usp37 or usp44 or usp20 or stambpl1 or usp8 or usp3 or usp21 or usp12a or usp43a or usp43b or usp25 or usp16 or usp24 or usp1 or usp49 or usp38 or usp47 or usp32 or usp19 or usp18 or usp7 | -
MAR09491: E2 ubiquitin-conjugating enzyme ([protein]-L-lysine) | [protein]-L-lysine + ATP + ubiquitin => [protein]-N-ubiquityllysine + AMP + PPi | cytosol | 2.3.2.23, 2.3.2.27, 6.2.1.45 | (rnf40 and rnf20) or (uba2 and sae1) or rnf2 or hecw1b or mycbp2 or mylipa or ube3c or rnf216 or ubr7 or rnf14 or ubr2 or uba6 or rnf19a or nedd4l or nedd4a or rnf126 or rad18 or hltf or ube2d1b or chfr or mkrn2 or ube2t or ube2a or ube2kb or itcha or itchb or ube2d4 or cnot4a or cnot4b or rnf13 or hace1 or huwe1 or brap or mul1 or hectd1 or marchf2 or cdc34a or mib1 or mid1 or mgrn1b or stub1 or ube2ia or herc1 or ube2wb or ubr5 or cbll1 or ube2r2 or neurl1aa or ube2s or rnf167 or smurf2 or ube2d3 or ube4a or cbl or rnf8 or rnf130 or ube3a or cblb or fancl or birc6 or rnf19b or rnf146 or ube2b or trim32 or rbbp6 or hectd3 or ubr4 or herc2 or ube2m or ube4b or uba1 or ube2d2 or traf7 or btr31 or si:ch211-114c12.5 or si:ch73-364h19.2 or si:ch73-364h19.2 or si:ch73-54f23.4 or si:dkey-18p12.4 or si:dkey-219e21.2 or zgc:194990 or ube2g1a or rnf128a or mkrn1 or mdm2 or marchf7 or rnf144b or bard1 or hecw2a or herc3 or rnf185 or marchf9 or ube2q2 or cblc or cop1 or ubr3 or marchf4a or uba3 or marchf1 or marchf6 or rnf217 or shprh or lrsam1 or herc4 or ube3b or rnf144aa or trip12 or btr32 or sh3rf1 or sh3rf2 or trim63b or ube2z or ubr1 or amfra or ube2j2 or ube2q1 or syvn1 or zswim2 or rnf25 or rchy1 or rnf180b or hectd2 or marchf8 or rag1 or rfwd3 or ube2e3 or ube2e1 or rnf139 or marchf3 or ube2c or ube2o or rnf152 or ube2na or ube2nb or znrf2b or rnf182 or pja2 or siah2l or rnf41 or uba7 or ube2e2 or ttc3 or marchf11 or ube2f or ube2g2 or prkn or ube2l3a or znrf1 or ube2h or siah1 or trim33 or mib2 or toporsa or marchf5 or wwp2 or smurf1 or ube2j1 or rnf5 or neurl1b or ube2ql1 or rnf103 or rnf115a or uhrf1 | -
MAR09492: Peptidylproline cis-trans-isomerase | peptidylproline-(omega=0) <=> peptidylproline-(omega=180) | cytosol | 5.2.1.8 | (ppie and ppwd1 and ppil1 and ppil3) or fkbp4 or fkbp6 or fkbp7 or fkbp1aa or fkbp1ab or fkbp5 or ppil2 or fkbp3 or pin4 or fkbp8 or fkbp14 or ppifb or nktr or fkbp1b or fkbp9 or pin1 or ppil4 or fkbp11 or ppig or fkbp10b or cwc27 or ppib or ppid or ppih or fkbp2 or ppifa | -
MAR09495: Acetyl-CoA:histone acetyltransferase | CoA + H+ + histone-N6-acetyl-L-lysine <=> acetyl-CoA + histone-L-lysine | cytosol | 2.3.1.48 | ((crebbpa or crebbpb) and ncoa3) or kat6a or ncoa1 or ep300a or ep300b or kat8 or kat2a or kat2b or gtf3c4 or hat1 or clocka or kat7a or kat6b or kat5a or kat5b | -
MAR09527: Acetyl-CoA:arylamine N-acetyltransferase | acetanilide + CoA <=> acetyl-CoA + aniline | cytosol | 2.3.1.5 | si:dkey-78a14.4 or zgc:101040 | -
MAR09496: Protein-glutamine:amine gamma-glutamyltransferase | [protein]-L-glutamine + alkylamine => [protein]-N5-alkylglutamine + NH4+ | cytosol | 2.3.2.13 | tgm1 or f13a1b or cfhl3 or tgm5l or tgm2b | -
MAR09497: P1,P3-bis(5'-adenosyl)-triphosphate adenylohydrolase | apppA + H2O => ADP + AMP + 2 H+ | cytosol | 3.6.1.29 | fhit | -
MAR09499: S-palmitoylprotein hydrolase | H2O + S-palmitoylprotein => [protein]-L-cysteine + H+ + palmitate | cytosol | 3.1.2.22 | ppt1 | -
MAR09498: DNA-6-O-methylguanine:protein-L-cysteine S-methyltransferase | [protein]-L-cysteine + DNA containing 6-O-methylguanine => [protein]-S-methyl-L-cysteine + DNA containing guanine | cytosol | 2.1.1.63 | mgmt | 34982531
MAR09500: S-Adenosyl-L-methionine:protein-L-isoaspartate O-methyltransferase | [protein]-L-isoaspartate-methyl ester + H+ + SAH <=> [protein]-L-isoaspartate + SAM | cytosol | 2.1.1.77 | pcmt1 | -
MAR09501: NADPH:ferricytochrome oxidoreductase | 2 ferrocytochrome C + H+ + NADP+ <=> 2 ferricytochrome C + NADPH | cytosol | 1.6.2.4 | porb | -
MAR09502: prolyl endopeptidase (oxytocin) | H2O + oxytocin => glycinamide + H+ + oxytocin 1-8 | cytosol | 3.4.21.26 | prep | -
MAR09503: ATP:rhodopsin phosphotransferase | ATP + rhodopsin => ADP + phosphorhodopsin | cytosol | 2.7.11.14 | grk7a or grk7b or grk1a | -
MAR09504: S-Adenosyl-L-methionine:thiopurine S-methyltransferase | 6-methylmercaptopurine + H+ + SAH <=> SAM + thiopurine | cytosol | 2.1.1.67 | tpmt.1 or tpmt.2 | -
MAR09505: alpha-tubulin:L-tyrosine ligase (ADP-forming) | ADP + alpha tubulin + H+ + Pi <=> ATP + detyrosinated alpha-tubulin + tyrosine | cytosol | 6.3.2.25 | ttl or brpf1 | -
MAR09506: Polynucleotide 3'-phosphohydrolase | 3-phosphopolynucleotide + H2O => Pi + polynucleotide | cytosol | 3.1.3.32 | pnkp | -
MAR09507: 5'-Phosphopolynucleotide 5'-phosphohydrolase | 5-phosphopolynucleotide + H2O => Pi + polynucleotide | cytosol | 3.1.3.33 | rngtt | -
MAR09508: GTP:mRNA guanylyltransferase | (5)ppPur-mRNA + GTP => G(5)pppR-RNA + PPi | cytosol | 2.7.7.50 | rngtt | -
MAR09509: S-adenosyl-L-methionine:mRNA (guanine-N7-)-methyltransferase | G(5)pppR-RNA + SAM <=> m7G(5')pppR-RNA + SAH | cytosol | 2.1.1.56 | rnmt | -
MAR09510: cap methyltransferase (m7G(5')pppRm-RNA (mRNA...) | H+ + m7G(5')pppRm-RNA (mRNA containing a 2'-O-methylpurine cap) + SAH <=> m7G(5')pppR-RNA + SAM | cytosol | 2.1.1.57 | cmtr1 | -
MAR09511: S-Adenosyl-L-methionine:mRNA (2'-O-methyladenosine-N6-)-methyltransferase | H+ + m7G(5')pppm6Am (mRNA containing an N6,2'-O-dimethyladenosine cap) + SAH <=> m7G(5')pppAm + SAM | cytosol | 2.1.1.62 | mettl3 | -
MAR09512: Tetradecanoyl-CoA:glycylpeptide N-tetradecanoyltransferase | CoA + N-tetradecanoylglycylpeptide <=> glycylpeptide + myristoyl-CoA | cytosol | 2.3.1.97 | nmt1a or nmt2 | -
MAR09513: Nomega,Nomega'-dimethyl-L-arginine dimethylamidohydrolase | H2O + NG,NG-dimethyl-L-arginine => citrulline + dimethylamine | cytosol | 3.5.3.18 | ddah1 | -
MAR09514: N,N,N-trimethylamine,NADPH:oxygen oxidoreductase (N-oxide-forming) | NADPH + O2 + trimethylamine => H2O + NADP+ + trimethylamine-N-oxide | cytosol | 1.14.13.8 | fmo5 or si:dkey-239i20.4 | -
MAR09515: N-Acyl-O-acetylneuraminate O-acetylesterase | H2O + N-acetyl-O-acetylneuraminate => acetate + N-acetylneuraminate | cytosol | 3.1.1.53 | siae | -
MAR09518: tRNA-guanosine34:queuine tRNA-D-ribosyltransferase | guanine + tRNA-queuine <=> queuine + tRNA-guanine | cytosol | 2.4.2.29 | qtrt2 or qtrt1 | -
MAR09519: S-Adenosyl-L-methionine:tRNA guanine N2-methyltransferase | H+ + SAH + tRNA containing N2-methylguanine <=> SAM + tRNA-guanine | cytosol | 2.1.1.214, 2.1.1.215, 2.1.1.216 | trmt11 or trmt1 | -
MAR09520: S-Adenosyl-L-methionine:tRNA guanine N7-methyltransferase | SAH + tRNA containing N7-methylguanine <=> SAM + tRNA-guanine | cytosol | 2.1.1.33 | mettl1 | -
MAR09521: S-adenosyl-L-methionine:tRNA 5-methylaminomethyl-2-thiouridine methyltransferase | H+ + SAH + tRNA containing 5-methylaminomethyl-2-thiouridylate <=> SAM + tRNA containing 5-aminomethyl-2-thiouridine | cytosol | 2.8.1.- | trmu | -
MAR09522: Aminoacyl-tRNA aminoacylhydrolase | H2O + N-substituted aminoacyl tRNA => N-substituted amino acid + tRNA | cytosol | 3.1.1.29 | ptrh2 or mrpl58 or ptrh1 | -
MAR09523: delta2-isopentenyl-diphosphate:tRNA isopentenyltransferase | dimethylallyl-PP + tRNA => PPi + tRNA containing 6-isopentenyladenosine | cytosol | 2.5.1.75 | trit1 | -
MAR09524: tRNA-uridine uracilmutase | tRNA-pseudouridine <=> tRNA-uridine | cytosol | 5.4.99.12 | pus1 | -
MAR09525: arsenite methyltransferase (arsenite) | arsenite + SAM <=> H+ + methylarsonate + SAH | cytosol | 2.1.1.137 | as3mt | -
MAR09528: ATP:beta-adrenergic-receptor phosphotransferase | [beta-adrenergic-receptor] + ATP + H+ => ADP + phospho-[beta adrenergic receptor] | cytosol | 2.7.11.15 | grk3 | -
MAR09529: N-Acetylmuramoyl-Ala amidohydrolase | H2O + N-acetylmuramoyl-ala => alanine + N-acetylmuramate | cytosol | 3.5.1.28 | pglyrp5 or pglyrp2 | -
MAR09530: N4-(beta-N-Acetyl-D-glucosaminyl)-L-asparagine amidohydrolase | H2O + N4-(acetyl-beta-D-glucosaminyl)asparagine => aspartate + H+ + N-acetyl-beta-D-glucosaminylamine | cytosol | 3.5.1.26 | aga | -
MAR09531: N-linked-glycopeptide-(N-acetyl-beta-D-glucosaminyl)-L-asparagine amidohydrolase | 4-N-(n-acetyl-D-glucosaminyl)-protein + H2O => N-acetyl-beta-D-glucosaminylamine + peptide-L-aspartate | cytosol | 3.5.1.52 | ngly1 | -
MAR09532: Peptide-L-aspartate,2-oxoglutarate:oxygen oxidoreductase (3-hydroxylating) | AKG + O2 + peptide-L-aspartate => CO2 + peptide-3-hydroxy-L-aspartate + succinate | cytosol | 1.14.11.16 | hif1an or unm_hu7910 | -
MAR09534: Indole-3-acetamide amidohydrolase | (indol-3-yl)acetamide + H2O => H+ + indoleacetate + NH3 | cytosol | 3.5.1.4 | faah2a or faah2b | -
MAR09535: ATP:[3-methyl-2-oxobutanoate dehydrogenase (lipoamide)] phosphotransferase | 3-methyl-2-oxobutanoate-dehydrogenase-phosphate + ADP <=> 3-methyl-2-oxobutanoate-dehydrogenase + ATP + H+ | cytosol | 2.7.11.4 | bckdk | -
MAR09536: sn-Glycero-3-phospho-1-inositol inositolphosphohydrolase | H2O + sn-glycero-3-phospho-1-inositol => glycerol + H+ + inositol-1-phosphate | cytosol | 3.1.4.43 | gdpd2 or anxa3b | -
MAR09537: 1-(sn-glycero-3-phospho)-1D-myo-inositol glycerophosphohydrolase | H2O + sn-glycero-3-phospho-1-inositol => H+ + inositol + sn-glycerol-3-phosphate | cytosol | 3.1.4.44 | gde1 | -
MAR09538: NADH:(quinone-acceptor) oxidoreductase | H+ + NADH + vitamin K <=> NAD+ + reduced vitamin K | cytosol | 1.6.5.2, 1.10.5.1 | nqo1 | -
MAR09541: L-arginyl-tRNA(Arg):protein arginyltransferase | H+ + L-arginyl-protein + tRNA(arg) <=> [protein] + L-arginyl-tRNA(arg) | cytosol | 2.3.2.8 | ate1 | -
MAR09543: L-Glutaminyl-peptide gamma-gluramyltransferase (cyclizing) | L-glutaminyl-peptide => 5-oxoprolyl-peptide + NH3 | cytosol | 2.3.2.5 | qpct | -
MAR09544: methionine sulfoxide reductase A (oxidized thioredoxin) | H2O + oxidized thioredoxin + peptide-L-methionine <=> peptide-L-methionine-(S)-S-oxide + thioredoxin | cytosol | 1.8.4.11 | msraa | -
MAR09545: protein-L-lysine:oxygen 6-oxidoreductase (deaminating) | H2O + O2 + peptidyl-L-lysyl-peptide => H2O2 + NH4+ + peptidyl-allysyl-peptide | cytosol | 1.4.3.13 | loxa or loxl2a or loxl2b | -
MAR09546: RNA-3'-phosphate:RNA ligase (cyclizing, AMP-forming) | ATP + RNA-3-terminal-phosphate => AMP + PPi + RNA-terminal-2,3-cyclic-phosphate | cytosol | 6.5.1.4 | rtca | -
MAR09547: N-acetylglucosamine-1-phosphate transferase subunits alpha and beta | lysosomal-enzyme-D-mannose + UDP-N-acetylglucosamine <=> lysosomal-enzyme-N-acetyl-D-glucosaminyl-phospho-D-mannose + UMP | cytosol | 2.7.8.17 | gnptab | -
MAR09549: diphthamide biosynthesis (peptide-2-[3-carboxy-3...) | H+ + peptide-2-[3-carboxy-3-(methylammonio)propyl]-L-histidine + SAH <=> peptide-2-(3-carboxy-3-aminopropyl)-L-histidine + SAM | cytosol | 2.1.1.98 | dph5 | -
MAR09550: 5-methyltetrahydrofolate-homocysteine methyltransferase reductase | 2 [methionine synthase]-cob(II)alamin + NADPH + 2 SAM <=> 2 [methionine synthase]-methylcob(I)alamin + H+ + NADP+ + 2 SAH | cytosol | 1.16.1.8 | mtrr | -
MAR09551: Formyl-L-methionyl peptide amidohydrolase | formyl-L-methionyl-peptide + H2O => formate + H+ + methionyl-peptide | cytosol | 3.5.1.88 | pdf | -
MAR09552: diphospho-myo-inositol-polyphosphate diphosphohydrolase | diphospho-myo-inositol-polyphosphate + H2O => H+ + myo-inositol-polyphosphate + Pi | cytosol | 3.6.1.52 | nudt4a or nudt3b | -
MAR09555: beta-D-Glucosyl-2-coumarinate glucohydrolase | cis-beta-D-glucosyl-2-hydroxycinnamate + H2O => cis-2-hydroxycinnamate + glucose + H+ | cytosol | 3.2.1.21 | gba3 | -
MAR09556: beta-galactosidase (lactose-6-phosphate) | H2O + lactose-6-phosphate => lactose + Pi | extracellular | 3.2.1.23 | lct and glb1l and glb1 and tmppe | 3109378
MAR09557: N-acetyl-L-glutamate-5-semialdehyde:NADP+ 5-oxidoreductase (phosphrylating) | H+ + N-acetyl-L-glutamate-5-phosphate + NADPH => N-acetyl-L-glutamate 5-semialdehyde + NADP+ + Pi | mitochondria | 1.2.1.41 | aldh18a1 | -
MAR09558: 2-phosphoglycolate phosphohydrolase | 2-phosphoglycolate + H2O => glycolate + Pi | cytosol | 3.1.3.18 | pgp | -
MAR09559: CTP:choline-phosphate cytidylyltransferase | CTP + H+ + N-trimethyl-2-aminoethylphosphonate => CMP-N-trimethyl-2-aminoethylphosphonate + PPi | cytosol | 2.7.7.15 | pcyt1ba or pcyt1aa | -
MAR09560: CTP:ethanolamine-phosphate cytidylyltransferase | 2-aminoethylphosphonate + CTP + H+ => CMP-2-aminoethylphosphonate + PPi | cytosol | 2.7.7.14 | pcyt2 | -
MAR09562: primary-amine oxidase (N-methylputrescine) | N-methylputrescine + O2 => 1-methylpyrrolinium + H+ + H2O2 + NH3 | cytosol | 1.4.3.21, 1.4.3.22 | aoc1 or aoc2 | -
MAR09563: Aldehyde:NAD+ oxidoreductase | H2O + NAD+ + perillyl aldehyde => 2 H+ + NADH + perillic acid | cytosol | 1.2.1.3 | aldh3a2a or aldh3a2b or aldh2.1 or aldh2.2 or aldh9a1a.1 or aldh9a1a.2 or aldh7a1 | -
MAR09564: Aldehyde:NAD+ oxidoreductase | H2O + NAD+ + perillyl aldehyde => 2 H+ + NADH + perillic acid | mitochondria | 1.2.1.4, 1.2.1.5 | aldh2.1 or aldh2.2 or aldh7a1 | -
MAR09565: trans-2-Methyl-5-isopropylhexa-2,5-dienoyl-CoA hydro-lyase | H2O + trans-2-methyl-5-isopropylhexa-2,5-dienoyl-CoA => 3-hydroxy-2,6-dimethyl-5-methylene-heptanoyl-CoA | mitochondria | 4.2.1.18 | auh | -
MAR09566: trans-2-Methyl-5-isopropylhexa-2,5-dienoyl-CoA hydro-lyase | H2O + trans-2-methyl-5-isopropylhexa-2,5-dienoyl-CoA => 3-hydroxy-2,6-dimethyl-5-methylene-heptanoyl-CoA | peroxisome | 5.3.3.-, 5.3.3.8 | ech1 or ehhadh | -
MAR09567: 3-hydroxy-2,6-dimethyl-5-methylene-heptanoyl-CoA hydro-lyase | cis-2-methyl-5-isopropylhexa-2,5-dienoyl-CoA + H2O => 3-hydroxy-2,6-dimethyl-5-methylene-heptanoyl-CoA | mitochondria | 4.2.1.18 | auh | -
MAR09568: 3-hydroxy-2,6-dimethyl-5-methylene-heptanoyl-CoA hydro-lyase | cis-2-methyl-5-isopropylhexa-2,5-dienoyl-CoA + H2O => 3-hydroxy-2,6-dimethyl-5-methylene-heptanoyl-CoA | peroxisome | 4.2.1.17 | ech1 or ehhadh | -
MAR09570: P1,P4-bis(5'-adenosyl)-tetraphosphate adenylohydrolase | H2O + P1,P4-bis(5-adenosyl)-tetraphosphate => AMP + ATP + 2 H+ | cytosol | 3.6.1.17 | nudt2 | -
MAR09571: (5-glutamyl)-peptide:amino-acid 5-glutamyltransferase | gamma-glutamyl-beta-cyanoalanine + H2O => glutamate + H+ + L-3-cyanoalanine | extracellular | 2.3.2.2 | ggt5a or ggt5b or ggt1a or ggt1b or ggt6 | 1968061
MAR09572: gamma-glutamyl-beta-aminopropiononitrile amidohydrolase | glutamate + 2 H+ + L-3-cyanoalanine => CO2 + gamma-glutamyl-3-aminopropiononitrile + H2O | extracellular | 2.3.2.2 | ggt5a or ggt5b or ggt1a or ggt1b or ggt6 | 1968061
MAR09573: glucuronosyltransferase (4-hydroxy-all-trans-retinyl-acetate) | 4-hydroxy-all-trans-retinyl-acetate + UDP-glucuronate => H+ + rac-4-hydroxy-4-O-(beta-D-glucuronide)-all-trans-retinyl-acetate + UDP | cytosol | 2.4.1.17 | ugt2b3 or ugt1a7 or ugt1ab | 10702251
MAR09574: glucuronosyltransferase (4-hydroxy-all-trans-retinyl-acetate) | 4-hydroxy-all-trans-retinyl-acetate + UDP-glucuronate => H+ + rac-4-hydroxy-4-O-(beta-D-glucuronide)-all-trans-retinyl-acetate + UDP | endoplasmic reticulum | 2.4.1.17 | ugt2b3 or ugt1a7 or ugt1ab | 10702251
MAR09575: 5-methyltetrahydrofolate-homocysteine methyltransferase | 5-methyltetrahydropteroyltri-L-glutamate + selenohomocysteine => selenomethionine + tetrahydropteroyltri-L-glutamate | cytosol | 2.1.1.13 | mtr | -
MAR09798: Formation of Alanylalanine | ATP + 2 D-alanine => ADP + H+ + Pi + D-alanyl-D-alanine | cytosol | 6.3.2.4 | - | -
MAR09801: GTP:5-hydroxy-L-lysine O-phosphotransferase | GTP + L-hydroxylysine <=> GDP + 5-Phosphonooxy-L-lysine | cytosol | 2.7.1.81 | hykk.1 or hykk.2 | -
MAR09807: (5R)-5-phosphooxy-L-lysine phosphate-lyase (deaminating | H2O + 5-Phosphonooxy-L-lysine => 2-aminoadipate 6-semialdehyde + H+ + NH3 + Pi | cytosol | 4.2.3.134 | phykpl | -
MAR09806: glutathione:insulin oxidoreductase | 2 GSH + insulin-(SS) => GSSG + Insulin-(SH)2 | cytosol | 5.3.4.1 | pdia5 or pdia6 or pdia4 or tmx3a or pdia3 or p4hb | -
MAR20009 | H+ + NADH + 1,4-benzoquinone => NAD+ + hydroquinone | nucleus | 1.1.1.328, 1.11.1.1, 1.6.5.2 | adh5l or adh8a or adh8b or zgc:77938 | -
MAR20010 | H+ + NADH + 1,4-benzoquinone => NAD+ + hydroquinone | cytosol | 1.1.1.328, 1.11.1.1, 1.6.5.2 | adh5l or adh8a or adh8b or zgc:77938 | -
MAR20013 | AKG + (S)-3-hydroxybutanoate => acetoacetate + (R)-2-hydroxyglutarate | mitochondria | 1.1.99.24 | adhfe1 | -
MAR20044 | hydroxymethylglutathione + NADP+ => formylglutathione + H+ + NADPH | cytosol | 1.1.1.284 | adh5 | -
MAR20099 | H2O + 2-O-acetyl-ADP-D-ribose => acetate + ADP-ribose + H+ | nucleus | 3.1.1.106 | macrod2 or macrod1 or oard1 | -
MAR20100 | H2O + alpha-NAD(+) => ADP-ribose + H+ + nicotinamide | nucleus | 3.1.1.106 | macrod2 or macrod1 or oard1 | -
MAR20101 | H2O + 3-O-acetyl-ADP-D-ribose => acetate + ADP-ribose + H+ | nucleus | 3.1.1.106 | macrod1 | -
MAR20102 | 2-Trans,6-Trans,10-Trans-Geranylgeranyl Diphosphate + menadiol => PPi + menaquinol-4 | cytosol | - | ubiad1 | -
MAR20103 | 2-Trans,6-Trans,10-Trans-Geranylgeranyl Diphosphate + menadiol => PPi + menaquinol-4 | endoplasmic reticulum | - | ubiad1 | -
MAR20104 | 2-Trans,6-Trans,10-Trans-Geranylgeranyl Diphosphate + menadiol => PPi + menaquinol-4 | Golgi apparatus | - | ubiad1 | -
MAR20105 | 2-Trans,6-Trans,10-Trans-Geranylgeranyl Diphosphate + menadiol => PPi + menaquinol-4 | nucleus | - | ubiad1 | -
MAR09488: ATP:phosphorylase-b phosphotransferase | 2 [phosphorylase B] + 4 ATP => [phosphorylase A] + 4 ADP | cytosol | 2.7.11.19 | (phka1b and phkb and phkg1a) or phka2 or calm2a or calm2b or phkg2 or calm3a or calm3b or calm1a or calm1b | -
MAR09489: [Phosphorylase a] phosphohydrolase | [phosphorylase A] + 4 H2O => 2 [phosphorylase B] + 4 H+ + 4 Pi | cytosol | 3.1.3.17 | - | -
MAR09493: ATP:myosin-light-chain O-phosphotransferase | [myosin light chain] + ATP => [myosin light chain]-phosphate + ADP | cytosol | 2.7.11.18 | mylka or mylkb or mylk2 or mylk3 or mylk4a | -
MAR09494: [Myosin-light-chain]-phosphate phosphohydrolase | [myosin light chain]-phosphate + H2O => [myosin light chain] + H+ + Pi | cytosol | 3.1.3.53 | - | -
MAR09516: [Pyruvate dehydrogenase (lipoamide)]-phosphate phosphohydrolase | [pyruvate dehydrogenase (acetyl transferring)]-phosphate + H2O => [pyruvate dehydrogenase (acetyl transferring)] + Pi | cytosol | 3.1.3.43 | pdp1 or pdp2 | -
MAR09517: ATP:[pyruvate dehydrogenase (lipoamide)] phosphotransferase | [pyruvate dehydrogenase (acetyl transferring)] + ATP => [pyruvate dehydrogenase (acetyl transferring)]-phosphate + ADP + H+ | cytosol | 2.7.11.2 | pdk4 or pdk2a or pdk3a or pdk1 | -
MAR09539: Vitamin K:oxidized-dithiothreitol oxidoreductase | H2O + oxidized dithiothreitol + vitamin K => dithiothreitol + vitamin K epoxide | cytosol | 1.17.4.4 | vkorc1 | -
MAR09540: selenocysteine lyase (dithiothreitol) | dithiothreitol + selenocysteine => alanine + H+ + oxidized dithiothreitol + selenide | cytosol | 4.4.1.16 | scly | -